AGORA2 Actinomyces viscosus C505: Ubiquinone and other terpenoid-quinone biosynthesis
Organism: Actinomyces viscosus C505
15 reactions and 7 genes.

1. Hydroxybenzoate octaprenyltransferase (HBZOPT), EC 2.5.1.39
   4-hydroxybenzoate + all-trans-Octaprenyl diphosphate -> 3-Octaprenyl-4-hydroxybenzoate + Diphosphate  (cytosol)

2. Octaprenyl-hydroxybenzoate decarboxylase (OPHBDC), EC 4.1.1.-
   3-Octaprenyl-4-hydroxybenzoate + H+ -> 2-Octaprenylphenol + CO2  (cytosol)

3. 2-Octaprenylphenol hydroxylase (anaerobic) (OPHHX3)
   2-Octaprenylphenol + 2 ATP + 3 H2O + NAD+ -> 2-Octaprenyl-6-hydroxyphenol + 2 ADP + 3 H+ + NADH + 2 phosphate  (cytosol)

4. 2-octaprenyl-6-hydroxyphenol methylase (OHPHM), EC 2.1.1.222, 2.1.1.64
   2-Octaprenyl-6-hydroxyphenol + S-Adenosyl-L-methionine -> 2-Octaprenyl-6-methoxyphenol + S-Adenosyl-L-homocysteine + H+  (cytosol)

5. 2-octaprenyl-6-methoxyphenol hydroxylase (anaerobic) (OMPHHX3), EC 1.14.13.-
   2-Octaprenyl-6-methoxyphenol + 2 ATP + 3 H2O + NAD+ -> 2-Octaprenyl-6-methoxy-1,4-benzoquinol + 2 ADP + 3 H+ + NADH + 2 phosphate  (cytosol)

6. 2-Octaprenyl-6-methoxy-benzoquinol methylase (OMBZLM), EC 2.1.1.201
   2-Octaprenyl-6-methoxy-1,4-benzoquinol + S-Adenosyl-L-methionine -> 2-Octaprenyl-3-methyl-6-methoxy- 1,4-benzoquinol + S-Adenosyl-L-homocysteine + H+  (cytosol)

7. 2-Octaprenyl-3-methyl-6-methoxy-1,4-benzoquinol hydroxylase (anaerobic) (OMMBLHX3), EC 1.14.13.-
   2-Octaprenyl-3-methyl-6-methoxy- 1,4-benzoquinol + 2 ATP + 3 H2O + NAD+ -> 2-Octaprenyl-3-methyl-5-hydroxy-6-methoxy-1,4-benzoquinol + 2 ADP + 3 H+ + NADH + 2 phosphate  (cytosol)

8. 3-Dimethylubiquinonol 3-methyltransferase (DMQMT), EC 2.1.1.64
   2-Octaprenyl-3-methyl-5-hydroxy-6-methoxy-1,4-benzoquinol + S-Adenosyl-L-methionine -> S-Adenosyl-L-homocysteine + H+ + Ubiquinol-8  (cytosol)

9. S-adenosylmethione:2-demthylmenaquinone methyltransferase (menaquinone 8) (AMMQT8r)
   2-Demethylmenaquinone 8 + S-Adenosyl-L-methionine <-> S-Adenosyl-L-homocysteine + H+ + Menaquinone 8  (cytosol)
   Genes: 562973.4.527.peg

10. isochorismate synthase (ICHORS), EC 5.4.99.6
   chorismate <-> Isochorismate  (cytosol)
   Genes: 562973.4.528.peg

11. 2-succinyl-5-enolpyruvyl-6-hydroxy-3-cyclohexene-1-carboxylic-acid synthase (SEPHCHS), EC 2.2.1.9
   2-Oxoglutarate + H+ + Isochorismate -> 2-Succinyl-5-enolpyruvyl-6-hydroxy-3-cyclohexene-1-carboxylate + CO2  (cytosol)
   Genes: 562973.4.532.peg

12. o-succinylbenzoate-CoA ligase (SUCBZL), EC 6.2.1.26
   ATP + CoA + o-Succinylbenzoate -> AMP + Diphosphate + O-Succinylbenzoyl-CoA  (cytosol)
   Genes: 562973.4.563.peg

13. 1,4-dihydroxy-2-naphthoyl-CoA synthase (DHNAS)
   H+ + O-Succinylbenzoyl-CoA -> 1,4-Dihydroxy-2-naphthoyl-CoA + H2O  (cytosol)
   Genes: 562973.4.peg.552

14. naphthoate synthase (NPHS), EC 4.1.3.36
   O-Succinylbenzoyl-CoA -> CoA + 1,4-Dihydroxy-2-naphthoate  (cytosol)
   Genes: 562973.4.552.peg

15. 1,4-dihydroxy-2-naphthoate octaprenyltransferase (DHNAOT)
   1,4-Dihydroxy-2-naphthoate + all-trans-Octaprenyl diphosphate -> 2-Demethylmenaquinone 8 + CO2 + H+ + Diphosphate  (cytosol)
   Genes: 562973.4.559.peg

Genes: 562973.4.527.peg, 562973.4.559.peg, 562973.4.peg.552, 562973.4.528.peg, 562973.4.552.peg, 562973.4.532.peg, 562973.4.563.peg